L-valine biosynthesis in Bacillus mesophilum

Class: Amino-acid biosynthesis. Proteins placed by automatic annotation (unreviewed entries).

Sub-pathway: L-valine from pyruvate
Step 1 of 4: acetolactate synthase (EC 2.2.1.6). Genes: ilvB (F7732_08600, A0A7V7RNL9), ilvN (F7732_08595, A0A7V7RNP1)
  2 pyruvate + H(+) = (2S)-2-acetolactate + CO2 [RHEA:25249]
Step 2 of 4: ketol-acid reductoisomerase (NADP(+)) (EC 1.1.1.86); ketol-acid reductoisomerase [NAD(P)(+)] (EC 1.1.1.383). Genes: ilvC (F7732_08590, A0A7V7RNS4)
  (2R)-2,3-dihydroxy-3-methylbutanoate + NADP(+) = (2S)-2-acetolactate + NADPH + H(+) [RHEA:22068]
  (2R,3R)-2,3-dihydroxy-3-methylpentanoate + NADP(+) = (S)-2-ethyl-2-hydroxy-3-oxobutanoate + NADPH + H(+) [RHEA:13493]
Step 3 of 4: dihydroxy-acid dehydratase (EC 4.2.1.9). Genes: ilvD (F7732_04195, A0A7V7RQY9)
  (2R)-2,3-dihydroxy-3-methylbutanoate = 3-methyl-2-oxobutanoate + H2O [RHEA:24809]
  (2R,3R)-2,3-dihydroxy-3-methylpentanoate = (S)-3-methyl-2-oxopentanoate + H2O [RHEA:27694]
Step 4 of 4: branched-chain-amino-acid transaminase (EC 2.6.1.42). Genes: F7732_04660 (A0A7V7RQT1)
  L-valine + 2-oxoglutarate = 3-methyl-2-oxobutanoate + L-glutamate [RHEA:24813]
  L-isoleucine + 2-oxoglutarate = (S)-3-methyl-2-oxopentanoate + L-glutamate [RHEA:24801]
  L-leucine + 2-oxoglutarate = 4-methyl-2-oxopentanoate + L-glutamate [RHEA:18321]
